2060066.9 (emmamglass/ProbioticsAndWomensHealth): Tryptophan metabolism
Organism: Chimaeribacter arupi
9 reactions and 18 genes.
The model file names no subsystems; reactions are grouped by the subsystem or pathway that their identifiers have in BiGG, VMH, KEGG or MetaCyc, so a group may be only a fragment of its pathway.
Gene identifiers with a prefix, such as pbc:CD58_16885, appear to be sequence matches in KEGG and can belong to other species.

reaction | equation | compartment | EC | gene rule | PMID
Indole Acetamide Hydrolase | Indole-3-acetamide + H2O => Indoleacetate + NH3 | cytosol | 3.5.1.4 | pbc:CD58_16885 or laz:A8A57_16090 or lagg:B0E33_10030 or fri:FraEuI1c_4979 or vei:Veis_0353 | -
Indole-3-acetaldehyde:NAD+ oxidoreductase | Indoleacetaldehyde + H2O + NAD <=> NADH + 2 H+ + Indoleacetate | cytosol | 1.2.1.3 | sld:T261_0279 or kvq:SP68_08255 | -
Acetyl-CoA:aralkylamine N-acetyltransferase | Serotonin + Acetyl-CoA => N-Acetylserotonin + CoA + H+ | cytosol | 2.3.1.87 | pek:FFJ24_003525 or smaf:D781_3274 | -
5-Hydroxyindoleacetaldehyde:NAD+ oxidoreductase | 5-Hydroxyindoleacetaldehyde + H2O + NAD <=> 5-Hydroxyindoleacetate + NADH + 2 H+ | cytosol | 1.2.1.3 | sld:T261_0279 or kvq:SP68_08255 | -
2-Aminomuconate Aminohydrolase | o-Aminomuconate + H2O => NH3 + 4-Oxalocrotonate | cytosol | 3.5.99.5 | sufl:FIL70_14010 or pmex:H4W19_03330 or woc:BA177_12680 | -
2-Oxoadipate Dehydrogenase Complex | NAD + CoA + 2-Oxoadipate <=> Glutaryl-CoA + NADH + CO2 | cytosol | 1.2.4.2, 1.8.1.4, 2.3.1.61 | srl:SOD_c11370 | -
2-Aminophenol:Oxygen Oxidoreductase (Dimerizing) | 4 o-Aminophenol + 3 O2 => 2 Isophenoxazine + 6 H2O | cytosol | 1.10.3.4 | scz:ABE83_01200 | -
Hydorogen-peroxide:hydrogen-peroxide oxidoreductase | 2 3-Hydroxyanthranilate + 4 O2 => 2 O2- + Cinnavalininate + 2 H2O2 + 2 H+ | cytosol | 1.11.1.21, 1.11.1.6 | dfn:CVE23_17130 or srz:AXX16_2003 or rah:Rahaq_4165 | -
Indolepyruvate Decarboxylase | Indolepyruvate + H+ <=> CO2 + Indoleacetaldehyde | cytosol | 4.1.1.43, 4.1.1.74 | slq:M495_17545 | -

Genes: pbc:CD58_16885, laz:A8A57_16090, lagg:B0E33_10030, fri:FraEuI1c_4979, vei:Veis_0353, pek:FFJ24_003525, smaf:D781_3274, sld:T261_0279, kvq:SP68_08255, sufl:FIL70_14010, pmex:H4W19_03330, woc:BA177_12680, srl:SOD_c11370, scz:ABE83_01200, dfn:CVE23_17130, srz:AXX16_2003, rah:Rahaq_4165, slq:M495_17545